MapMan bin: Cellular respiration > oxidative phosphorylation > cytochrome c oxidase complex > accessory assembly components > membrane insertase component COX18/Oxa1
Species: Eragrostis curvula
Database: MapMan bin assignment (PLAZA 5.0)
Identifier: 2.4.5.2.6
Parent bin: Cellular respiration > oxidative phosphorylation > cytochrome c oxidase complex > accessory assembly components

Genes assigned to this bin (2):
- EJB05_08269
- EJB05_23695
